A KEGG organism pathway
Organism: Panthera tigris altaica (Amur tiger) (Eukaryotes > Animals > Mammals > Carnivora)
The steps and any description are KEGG's general ones. This genome's genes are matched to them by orthology.

Interactions and regulation (reference wiring, genes placed by orthology)
L-Noradrenaline activates ADRB2/ADRB3 and ADRA1A/ADRA1B/ADRA1D.
ADRB2/ADRB3 activates GNAS.
GNAS activates ADCY1 group (ADCY1, ADCY2, ADCY4, ADCY5, ADCY6, ADCY7, ADCY8, ADCY9).
ADCY1 group activates 3',5'-Cyclic AMP.
3',5'-Cyclic AMP activates PRKACA/PRKACB.
PRKACA/PRKACB acts indirectly on VAMP2.
ADRA1A/ADRA1B/ADRA1D activates GNAQ.
GNAQ activates PLCB2 group (PLCB2, PLCB4, PLCB1, PLCB3).
PLCB2 group activates Diacylglycerol and D-myo-Inositol 1,4,5-trisphosphate.
Diacylglycerol activates PRKCA/PRKCB/PRKCG.
D-myo-Inositol 1,4,5-trisphosphate activates ITPR1/ITPR2/ITPR3.
Acetylcholine activates CHRM3.
CHRM3 activates GNAQ.
Calcium cation activates CALML4 group (CALML4, CALML6, CALM1, CALM3, CALM2, CALML3, 102960923 [CALM], 102963939 [CALM], 102971520 [CALM]).
Calcium cation acts indirectly on KCNN4, KCNMA1, BEST2 and AQP5.
CALML4 group activates NOS1.
NOS1 activates Nitric oxide.
Nitric oxide activates GUCY1A2 group (GUCY1A2, GUCY1A3, GUCY1B3, 102970885 [GUCY1B]).
GUCY1A2 group activates 3',5'-Cyclic GMP.
3',5'-Cyclic GMP activates PRKG1/PRKG2.
PRKG1/PRKG2 activates CD38/BST1.
CD38/BST1 activates Cyclic ADP-ribose.
Cyclic ADP-ribose activates RYR3.
AQP5 changes state to AQP5.

Genes
ADCY8 (102948581): adenylate cyclase 8 [K08048; EC 4.6.1.1]
PRKACA (102948983): protein kinase cAMP-activated catalytic subunit alpha [K04345; EC 2.7.11.11]
FXYD2 (102948994): FXYD domain containing ion transport regulator 2 [K01538]
ADCY6 (102949044): adenylate cyclase 6 [K08046; EC 4.6.1.1]
KCNMA1 (102949074): potassium calcium-activated channel subfamily M alpha 1 [K04936]
PRKG2 (102949245): protein kinase, cGMP-dependent, type II [K19477; EC 2.7.11.12]
DMBT1 (102949711): deleted in malignant brain tumors 1 [K13912]
ADCY2 (102949732): adenylate cyclase 2 [K08042; EC 4.6.1.1]
CALML4 (102950182): calmodulin like 4 [K02183]
ATP1B1 (102950345): ATPase Na+/K+ transporting subunit beta 1 [K01540]
102950588: deleted in malignant brain tumors 1 protein [K13912]
ATP2B1 (102950685): ATPase plasma membrane Ca2+ transporting 1 [K05850; EC 7.2.2.10]
CALML6 (102950842): calmodulin like 6 [K02183]
ATP1B3 (102951098): ATPase Na+/K+ transporting subunit beta 3 [K01540]
CALM1 (102951822): calmodulin 1 [K02183]
PRKCB (102952814): protein kinase C beta [K19662; EC 2.7.11.13]
AMY2B (102953163): alpha-amylase 2B [K01176; EC 3.2.1.1]
CALM3 (102953457): calmodulin 3 [K02183]
ADRA1D (102953729): adrenoceptor alpha 1D [K04137]
CHRM3 (102953867): cholinergic receptor muscarinic 3 [K04131]
GNAQ (102954227): G protein subunit alpha q [K04634]
CALM2 (102954552): calmodulin 2 [K02183]
ADRA1B (102954633): adrenoceptor alpha 1B [K04136]
102954810: sodium/potassium-transporting ATPase subunit alpha-2-like [K01539; EC 7.2.2.13]
CD38 (102955186): CD38 molecule [K01242; EC 3.2.2.6, 2.4.99.20]
ATP1A3 (102955336): ATPase Na+/K+ transporting subunit alpha 3 [K01539; EC 7.2.2.13]
102955398: sodium/potassium-transporting ATPase subunit alpha-4-like [K01539; EC 7.2.2.13]
GUCY1A2 (102956040): guanylate cyclase 1 soluble subunit alpha 2 [K12318; EC 4.6.1.2]
PRKCG (102956490): protein kinase C gamma [K19663; EC 2.7.11.13]
SLC9A1 (102956531): solute carrier family 9 member A1 [K05742]
VAMP2 (102956960): vesicle associated membrane protein 2 [K13504]
SLC4A2 (102956966): solute carrier family 4 member 2 [K13855]
SLC12A2 (102958272): solute carrier family 12 member 2 [K10951]
ATP2B4 (102958377): ATPase plasma membrane Ca2+ transporting 4 [K05850; EC 7.2.2.10]
KCNN4 (102958750): potassium calcium-activated channel subfamily N member 4 [K04945]
AQP5 (102958766): aquaporin-5 [K09867]
ADRA1A (102958979): adrenoceptor alpha 1A [K04135]
PLCB2 (102959485): phospholipase C beta 2 [K05858; EC 3.1.4.11]
CAMP (102960275): cathelicidin antimicrobial peptide [K13916]
PLCB4 (102960646): phospholipase C beta 4 [K05858; EC 3.1.4.11]
102960923: calmodulin-like [K02183]
PLCB1 (102961121): phospholipase C beta 1 [K05858; EC 3.1.4.11]
PLCB3 (102961437): phospholipase C beta 3 [K05858; EC 3.1.4.11]
ADCY1 (102961712): adenylate cyclase 1 [K08041; EC 4.6.1.1]
RYR3 (102961931): ryanodine receptor 3 [K04963]
ADRB3 (102962125): adrenoceptor beta 3 [K04143]
ATP2B2 (102962589): ATPase plasma membrane Ca2+ transporting 2 [K05850; EC 7.2.2.10]
NOS1 (102962715): nitric oxide synthase 1 [K13240; EC 1.14.13.39]
BST1 (102962771): bone marrow stromal cell antigen 1 [K18152; EC 3.2.2.6, 2.4.99.20]
ADRB2 (102963049): adrenoceptor beta 2 [K04142]
ITPR1 (102963245): inositol 1,4,5-trisphosphate receptor type 1 [K04958]
102963939: calmodulin-like [K02183]
GUCY1B3 (102963951): guanylate cyclase 1 soluble subunit beta [K12319; EC 4.6.1.2]
CALML3 (102964234): calmodulin-like protein 3 [K02183]
GNAS (102964541): GNAS complex locus [K04632]
CST3 (102965167): cystatin-C [K13899]
ATP2B3 (102965264): ATPase plasma membrane Ca2+ transporting 3 [K05850; EC 7.2.2.10]
ADCY4 (102965866): adenylate cyclase 4 [K08044; EC 4.6.1.1]
BEST2 (102965867): bestrophin 2 [K13879]
ATP1B4 (102966509): ATPase Na+/K+ transporting family member beta 4 [K01540]
ITPR3 (102967639): inositol 1,4,5-trisphosphate receptor type 3 [K04960]
LYZ (102967785): lysozyme [K13915; EC 3.2.1.17]
PRKCA (102968590): protein kinase C alpha [K02677; EC 2.7.11.13]
ADCY9 (102969003): adenylate cyclase 9 [K08049; EC 4.6.1.1]
PRKG1 (102969150): protein kinase, cGMP-dependent, type I [K07376; EC 2.7.11.12]
GUCY1A3 (102969669): guanylate cyclase 1 soluble subunit alpha [K12318; EC 4.6.1.2]
ADCY5 (102969833): adenylate cyclase 5 [K08045; EC 4.6.1.1]
102970885: guanylate cyclase soluble subunit beta-2-like [K12319; EC 4.6.1.2]
ATP1A1 (102971148): ATPase Na+/K+ transporting subunit alpha 1 [K01539; EC 7.2.2.13]
102971520: calmodulin-alpha-like [K02183]
TRPV6 (102971726): transient receptor potential cation channel subfamily V member 6 [K04975]
ITPR2 (102971840): inositol 1,4,5-trisphosphate receptor type 2 [K04959]
PRKACB (102972158): protein kinase cAMP-activated catalytic subunit beta [K04345; EC 2.7.11.11]
ATP1B2 (102972397): ATPase Na+/K+ transporting subunit beta 2 [K01540]
102972398: lysozyme C, milk isozyme-like [K13915; EC 3.2.1.17]
LPO (102972758): lactoperoxidase [K12550; EC 1.11.1.7]
ADCY7 (102972917): adenylate cyclase 7 [K08047; EC 4.6.1.1]
107181026: cystatin-C-like [K13899]

Compounds on the reference map, across all species
H2O; CO2; Calcium cation; H+; Diacylglycerol; Potassium cation; HCO3-; Nitric oxide; L-Noradrenaline; 3',5'-Cyclic AMP; Cl-; 3',5'-Cyclic GMP; D-myo-Inositol 1,4,5-trisphosphate; Sodium cation; Carbonic acid; Acetylcholine; Cyclic ADP-ribose

The pathway described above: Salivary secretion - Panthera tigris altaica (Amur tiger)
KEGG pathway ptg04970
Class: Organismal Systems > Digestive system

Saliva has manifold functions in maintaining the integrity of the oral tissues, in protecting teeth from caries, in the tasting and ingestion of food, in speech and in the tolerance of tenures, for example. Salivary secretion occurs in response to stimulation by neurotransmitters released from autonomic nerve endings. There are two secretory pathways: protein exocytosis and fluid secretion. Sympathetic stimulation leads to the activation of adenylate cyclase and accumulation of intracellular cAMP. The elevation of cAMP causes the secretion of proteins such as amylase and mucin. In contrast, parasympathetic stimulation activates phospholipase C and causes the elevation of intracellular Ca2+, which leads to fluid secretion; that is, water and ion transport. Ca2+ also induces amylase secretion, but the amount is smaller than that induced by cAMP.

Related pathways
Calcium signaling pathway; Tight junction; Carbohydrate digestion and absorption
